Galactose metabolism in Paenibacillus bovis BD3526
Subsystem of EMBL GEMs Paenibacillus bovis BD3526, a genome-scale metabolic model of Paenibacillus bovis BD3526. It holds 6 reactions and 4 genes.
The model file names no subsystems; reactions are grouped by the subsystem or pathway that their identifiers have in BiGG, VMH, KEGG or MetaCyc, so a group may be only a fragment of its pathway.

1. 6-phospho-beta-galactosidase (6PGALSZ)
   H2O + Lactose-6-phosphate => D-Glucose + D-Galactose 6-phosphate  (cytosol)
   Genes: WP_060536373.1

2. Galactose-6-phosphate isomerase (GAL6PI)
   D-Galactose 6-phosphate <=> D-Tagatose 6-phosphate  (cytosol)

3. Galactose 1 phosphate uridylyltransferase (GALT), EC 2.7.7.64
   Alpha-D-Galactose 1-phosphate + H+ + UTP <=> Diphosphate + UDPgalactose  (cytosol)
   Genes: WP_060536082.1

4. Raffinose galactohydrolase (RAFGH), EC 3.2.1.22
   H2O + Raffinose => D-Galactose + Sucrose  (cytosol)
   Genes: WP_060532620.1

5. Beta-glucuronidase (tryptophanyl) (GLCAASE3)
   H2O + Tryptophanyl-beta-D-glucuronide => D-Glucuronate + H+ + L-Tryptophan  (cytosol)
   Genes: WP_087071308.1

6. Glucuronosyltransferase (tryptophanyl) (GLCURT)
   L-Tryptophan + UDP-D-glucuronate <=> UDP + Tryptophanyl-beta-D-glucuronide  (cytosol)

Genes: WP_060536373.1, WP_060536082.1, WP_087071308.1, WP_060532620.1